Pathway: Nucleocytoplasmic transport - Pyrus communis (pear)
KEGG pathway pcox03013
Organism: Pyrus communis (pear) (Eukaryotes > Plants > Eudicots > Rose family)
Derived from the reference map by orthology, which does not show that the pathway is active here.
Only part of this genome's gene assignments is listed here.
Class: Genetic Information Processing > Translation

The exchange of molecules between the nucleus and cytoplasm is mediated through nuclear pore complexes (NPCs) embedded in the nuclear envelope. The NPC is composed of highly conserved, distinct structural modules: the inner pore ring, the cytoplasmic and nuclear rings as well as the cytoplasmic filaments and the nuclear basket. Nuclear transport receptors (e.g. importins and exportins) mediate translocation of cargos through the NPC. Cargo proteins harbouring a nuclear export signal (NES) bind to exportins and Ran-GTP to form an export complex in the nucleoplasm. Nuclear export of bulk mRNA is provided by the non-karyopherin transport proteins TAP-p15 in a Ran-GTP-independent manner. Several EJC factors are known to function in mRNA export.

Genes:
- 137714747: elongation factor 1-alpha [K03231]
- NMD3 (137722683): 60S ribosomal export protein NMD3 [K07562]
- 137746881: GTP-binding nuclear protein Ran-3 [K07936]
- 137728781: nuclear-pore anchor-like [K09291]
- 137707439: DEAD-box ATP-dependent RNA helicase 15-like [K12812; EC 5.6.2.7]
- 137717649: DEAD-box ATP-dependent RNA helicase 15-like [K12812; EC 5.6.2.7]
- 137733931: DEAD-box ATP-dependent RNA helicase 15 [K12812; EC 5.6.2.7]
- 137721030: uncharacterized protein [K12875]
- 137736855: uncharacterized protein [K12875]
- 137743299: RNA-binding protein Y14-like [K12876]
- 137744743: RNA-binding protein Y14-like [K12876]
- THO1 (137713007): THO complex subunit 1 [K12878]
- THO2 (137741176): THO complex subunit 2 [K12879]
- 137741946: THO complex subunit 3 isoform X1 [K12880]
- 137715342: nuclear cap-binding protein subunit 1 [K12882]
- 137739540: eukaryotic initiation factor 4A-III homolog A-like [K13025; EC 5.6.2.7]
- 137713544: snurportin-1 [K13151]
- 137741469: uncharacterized protein isoform X1 [K13171]
- 137730780: THO complex subunit 5 [K13174]
- 137748751: THO complex subunit 6 [K13175]
- 137722551: protein HASTY 1-like isoform X1 [K14289]
- 137737082: phosphorylated adapter RNA export protein [K14291]
- 137710113: nuclear pore complex protein NUP98A-like [K14297]
- 137711214: nuclear pore complex protein NUP98A-like isoform X1 [K14297]
- 137717462: nuclear pore complex protein NUP96-like isoform X1 [K14297]
- 137736843: nuclear pore complex protein NUP96-like [K14297]
- 137707514: nuclear pore complex protein Nup133 [K14300]
- SAR1 (137727857): nuclear pore complex protein Nup160 [K14303]
- 137730394: nuclear pore complex protein Nup85 [K14304]
- 137729107: nuclear pore complex protein Nup43 [K14305]
- EMB2766 (137734792): nuclear pore complex protein Nup62 [K14306]
- 137732341: nuclear pore complex protein NUP58-like [K14307]
- 137738109: nuclear pore complex protein NUP54-like [K14308]
- 137745892: nuclear pore complex protein NUP93A-like [K14309]
- EMB3142 (137747405): nuclear pore complex protein Nup205 [K14310]
- 137724539: nuclear pore complex protein Nup188 [K14311]
- NUP155 (137737951): nuclear pore complex protein Nup155 [K14312]
- EMB3012 (137707721): nuclear pore complex protein Nup210 [K14314]
- LNO1 (137743925): nuclear pore complex protein Nup214 [K14317]
- 137720002: nuclear pore complex protein Nup88 [K14318]
- 137736518: RAN GTPase-activating protein 2-like [K14319]
- 137744709: aladin [K14320]
- 137722747: nucleoporin-like protein 2 [K14321]
- LBA1 (137709803): regulator of nonsense transcripts 1 homolog isoform X1 [K14326; EC 5.6.2.5, 5.6.2.3]
- 137730814: regulator of nonsense transcripts 1 homolog isoform X1 [K14326; EC 5.6.2.5, 5.6.2.3]
- 137720221: regulator of nonsense transcripts UPF2-like [K14327]
- 137734094: regulator of nonsense transcripts UPF2-like [K14327]
- 137713298: regulator of nonsense transcripts UPF3-like isoform X1 [K14328]
- 137722587: importin subunit alpha-2-like [K15042]
- 137747205: uncharacterized protein isoform X1 [K18460]
- GLE1 (137736712): nucleoporin GLE1 [K18723]
- 137715376: uncharacterized protein [K20222]
- 137730836: importin-9 [K20224]
- 137722459: importin-11 [K25201]
- 137721749: exportin-4 [K25203]
